Salmonella enterica subsp. enterica B3-6

Carbohydrate-active enzymes of this genome, by CAZy family (locus or protein name [GenBank protein]).
Taxonomy ID: 59201
Lineage: cellular organisms; Bacteria; Pseudomonadati; Pseudomonadota; Gammaproteobacteria; Enterobacterales; Enterobacteriaceae; Salmonella; Salmonella enterica
Glycoside Hydrolases (GH) in 10 proteins; GlycosylTransferases (GT) in 4 proteins

GH24
  M3N94_13180 [UQS57896.1]
GH31
  M3N94_18890 [UQS58922.1]
  M3N94_00440 (YicI) [UQS59667.1]
  M3N94_21855 [UQS59452.1]
GH105
  M3N94_13440 [UQS57944.1]
GH127
  M3N94_00785 [UQS59734.1]
GH186
  M3N94_09230 (MdoG) [UQS61725.1]
  M3N94_11670 [UQS57635.1]
GHnc
  M3N94_00200 [UQS59628.1]
  M3N94_09475 (YceG) [UQS61311.1]
GT119
  M3N94_18465 (FtsW) [UQS58843.1]
  M3N94_16005 (MrdB) [UQS58395.1]
GT120
  M3N94_22295 (WzyE) [UQS59523.1]
GT121
  M3N94_00615 (RfaL) [UQS59701.1]